Organism: Physcomitrium patens
Source: MapMan bin assignment (PLAZA 5.0)

Genes assigned to this bin (1):
- LOC112282027 (cleavage and polyadenylation specificity factor subunit 3-II)

MapMan bin: RNA processing > RNA 3'-end processing > mRNA polyadenylation > Cleavage and Polyadenylation Specificity Factor (CPSF) complex > nuclease component CPSF73-II
Identifier: 16.3.1.2.4
Parent bin: RNA processing > RNA 3'-end processing > mRNA polyadenylation > Cleavage and Polyadenylation Specificity Factor (CPSF) complex
